Type X secretion system in Kineothrix MB12-C1

Genome GCF_030863805.1 (Clostridia); 1 of 6 orthologous groups present.

- ChiX, Type X secretion system peptidoglycan hydrolase component ChiX (COG6078): RBB56_RS05915 (WP_306721459.1, 319 aa)
Not found in this genome: ChiW (COG6077), ChiY (COG6079), ChiZ (COG6080), LydA (COG6081), ZliS (COG3926)
